A KEGG organism pathway
Organism: Eremothecium gossypii (Eukaryotes > Fungi > Ascomycetes > Saccharomycetes)
Genes are placed on KEGG's reference pathway by orthology. The organism may not use every step.

Reaction sequence 1:
Step 1: Glycine => 5-Aminolevulinate. Succinyl-CoA + Glycine <=> 5-Aminolevulinate + CoA + CO2 (R00830, EC 2.3.1.37). Catalysed by 5-aminolevulinate synthase: AGOS_ABL104C.
Step 2: 5-Aminolevulinate => Porphobilinogen. 2 5-Aminolevulinate <=> Porphobilinogen + 2 H2O (R00036, EC 4.2.1.24). Catalysed by porphobilinogen synthase: AGOS_AGR015C.
Step 3: Porphobilinogen => Hydroxymethylbilane. 4 Porphobilinogen + H2O <=> Hydroxymethylbilane + 4 Ammonia (R00084, EC 2.5.1.61). Catalysed by hydroxymethylbilane synthase: AGOS_ABL107C.
Step 4: Hydroxymethylbilane => Uroporphyrinogen III. Hydroxymethylbilane <=> Uroporphyrinogen III + H2O (R03165, EC 4.2.1.75). Catalysed by uroporphyrinogen-III synthase: AGOS_AER351W.
Step 5: Uroporphyrinogen III => Coproporphyrinogen III. Uroporphyrinogen III <=> Coproporphyrinogen III + 4 CO2 (R03197, EC 4.1.1.37). Catalysed by uroporphyrinogen decarboxylase: AGOS_AGL210C.
Step 6: Coproporphyrinogen III => Protoporphyrinogen IX. Coproporphyrinogen III + Oxygen <=> Protoporphyrinogen IX + 2 CO2 + 2 H2O (R03220, EC 1.3.3.3). Catalysed by coproporphyrinogen III oxidase: AGOS_AGR030C.
Step 7: Protoporphyrinogen IX => Protoporphyrin. Protoporphyrinogen IX + 3 Oxygen <=> Protoporphyrin + 3 Hydrogen peroxide (R03222, EC 1.3.3.4). Catalysed by protoporphyrinogen/coproporphyrinogen III oxidase: AGOS_AAR021W.
Step 8: Protoporphyrin => Heme. Protoporphyrin + Fe2+ <=> Heme + 2 H+ (R00310, EC 4.98.1.1). Catalysed by protoporphyrin/coproporphyrin ferrochelatase: AGOS_AGR272W.

Reaction sequence 2 (genes listed for only part of it):
Step 1: L-Glutamyl-tRNA(Glu) => (S)-4-Amino-5-oxopentanoate. Reaction R04109. No gene is listed for this step.
Step 2: (S)-4-Amino-5-oxopentanoate => 5-Aminolevulinate. Reaction R02272. No gene is listed for this step.
Step 3: 5-Aminolevulinate => Porphobilinogen. Reaction R00036 (AGOS_AGR015C), as in step 2 of reaction sequence 1.
Step 4: Porphobilinogen => Hydroxymethylbilane. Reaction R00084 (AGOS_ABL107C), as in step 3 of reaction sequence 1.
Step 5: Hydroxymethylbilane => Uroporphyrinogen III. Reaction R03165 (AGOS_AER351W), as in step 4 of reaction sequence 1.
Step 6: Uroporphyrinogen III => Precorrin 2. 2 S-Adenosyl-L-methionine + Uroporphyrinogen III <=> 2 S-Adenosyl-L-homocysteine + Precorrin 2 (R03194, EC 2.1.1.107). Catalysed by uroporphyrin-III C-methyltransferase: AGOS_AGR298C.
Step 7: Precorrin 2 => Sirohydrochlorin. Precorrin 2 + NAD+ <=> Sirohydrochlorin + NADH + H+ (R03947, EC 1.3.1.76). Catalysed by precorrin-2 dehydrogenase / sirohydrochlorin ferrochelatase: AGOS_AAR152W.
Step 8: Sirohydrochlorin => Siroheme. Siroheme + 2 H+ <=> Fe2+ + Sirohydrochlorin (R02864, EC 4.99.1.4). Catalysed by precorrin-2 dehydrogenase / sirohydrochlorin ferrochelatase: AGOS_AAR152W.

Reaction sequence 3 (genes listed for only part of it):
Step 1: L-Glutamyl-tRNA(Glu) => (S)-4-Amino-5-oxopentanoate. Reaction R04109. No gene is listed for this step.
Step 2: (S)-4-Amino-5-oxopentanoate => 5-Aminolevulinate. Reaction R02272. No gene is listed for this step.
Step 3: 5-Aminolevulinate => Porphobilinogen. Reaction R00036 (AGOS_AGR015C), as in step 2 of reaction sequence 1.
Step 4: Porphobilinogen => Hydroxymethylbilane. Reaction R00084 (AGOS_ABL107C), as in step 3 of reaction sequence 1.
Step 5: Hydroxymethylbilane => Uroporphyrinogen III. Reaction R03165 (AGOS_AER351W), as in step 4 of reaction sequence 1.
Step 6: Uroporphyrinogen III => Coproporphyrinogen III. Reaction R03197 (AGOS_AGL210C), as in step 5 of reaction sequence 1.
Step 7: Coproporphyrinogen III => Coproporphyrin III. Coproporphyrinogen III + 3 Oxygen <=> Coproporphyrin III + 3 Hydrogen peroxide (R04178, EC 1.3.3.15). Catalysed by protoporphyrinogen/coproporphyrinogen III oxidase: AGOS_AAR021W.
Step 8: Coproporphyrin III => Fe-coproporphyrin III. Fe-coproporphyrin III + 2 H+ <=> Coproporphyrin III + Fe2+ (R11329, EC 4.99.1.9). Catalysed by protoporphyrin/coproporphyrin ferrochelatase: AGOS_AGR272W.
Step 9: Fe-coproporphyrin III => Heme. Reaction R11522. No gene is listed for this step.

Further reactions:
- L-Glutamate => L-Glutamyl-tRNA(Glu). tRNA(Glu) + L-Glutamate + ATP <=> L-Glutamyl-tRNA(Glu) + Diphosphate + AMP (R05578, EC 6.1.1.17). Catalysed by glutamyl-tRNA synthetase: AGOS_AEL338C, AGOS_AFR264W.
- Uroporphyrinogen I => Coproporphyrinogen I. Uroporphyrinogen I <=> Coproporphyrinogen I + 4 CO2 (R04972, EC 4.1.1.37). Catalysed by uroporphyrinogen decarboxylase: AGOS_AGL210C.
- Fe2+ => Fe3+. Oxygen + 4 Fe2+ + 4 H+ <=> 4 Fe3+ + 2 H2O (R00078, EC 1.16.3.1). Catalysed by frataxin: AGOS_AGR387C.
- Heme => Cytochrome c. Cytochrome c <=> Apocytochrome c + Heme (R02480, EC 4.4.1.17). Catalysed by cytochrome c heme-lyase: AGOS_ADR382W, AGOS_ADR154W.
- Heme => Heme O. Heme + H2O + trans,trans-Farnesyl diphosphate <=> Heme O + Diphosphate (R07411, EC 2.5.1.141). Catalysed by heme o synthase: AGOS_AAL115W.
- Heme O => Heme A. Heme O + H2O + 2 Acceptor <=> Heme A + 2 Reduced acceptor (R07412, EC 1.17.99.9). Catalysed by heme a synthase: AGOS_AFR012C.

The pathway described above: Porphyrin metabolism - Eremothecium gossypii
KEGG pathway ago00860
Class: Metabolism > Metabolism of cofactors and vitamins

Porphyrins are a group of chemical compounds with the backbone ring structure consisting of four linked pyrrole units. Metal complexes of porphyrins, as well as those of corrinoids with the one-carbon shorter ring structure, play important biological roles. They include iron-containing heme, magnesium-containing chlorophyll, nickel-containing coenzyme F430 and cobalt-containing cobamide (such as vitamin B12 coenzyme) as shown in this map.

Modules complete in this genome:
- Heme biosynthesis, animals and fungi, glycine => heme (M00868)
